L-proline biosynthesis in Rhodohalobacter barkolensis

Class: Amino-acid biosynthesis. Proteins placed by automatic annotation (unreviewed entries).

Other members. Genes: rocD (CWD77_13380, A0A2N0VFA9)
